MapMan bin: Cell wall organisation > cutin and suberin > cuticular lipid formation > acyl-reduction pathway
Species: Musa acuminata
Database: MapMan bin assignment (PLAZA 5.0)
Identifier: 21.9.1.6
Parent bin: Cell wall organisation > cutin and suberin > cuticular lipid formation
Child terms with annotated genes: Cell wall organisation > cutin and suberin > cuticular lipid formation > acyl-reduction pathway > fatty acyl CoA reductase (5); Cell wall organisation > cutin and suberin > cuticular lipid formation > acyl-reduction pathway > wax ester synthase and diacylglycerol acyltransferase (5)

Cell wall organisation > cutin and suberin > cuticular lipid formation > acyl-reduction pathway > fatty acyl CoA reductase (5):
Ma06_g20620, Ma09_g30400, Ma09_g30410, Ma09_g30420, Ma09_g30440

Cell wall organisation > cutin and suberin > cuticular lipid formation > acyl-reduction pathway > wax ester synthase and diacylglycerol acyltransferase (5):
Ma09_g00170, Ma04_g08230, Ma04_g08220, Ma04_g15300, Ma03_g16670
